Tetrahydrofolate biosynthesis in Chelonoidis abingdonii

Class: Cofactor biosynthesis. Proteins placed by automatic annotation (unreviewed entries).

Sub-pathway: 5,6,7,8-tetrahydrofolate from 7,8-dihydrofolate
Step 1 of 1: dihydrofolate reductase (EC 1.5.1.3). Genes: DHFR (A0A8C0J393)
  (6S)-5,6,7,8-tetrahydrofolate + NADP(+) = 7,8-dihydrofolate + NADPH + H(+) [RHEA:15009]
